Nucleotide metabolism > deoxynucleotides > salvage pathway > thymidine kinase (TK1)
Brassica napus, MapMan bin assignment (PLAZA 5.0)

Identifier: 6.3.2.1
Parent bin: Nucleotide metabolism > deoxynucleotides > salvage pathway

Genes assigned to this bin (7):
A03p35430 A03p46440 A05p40420 C03p43060 C05p59500 C07p11050 C07p44460
